Nicotinate and nicotinamide metabolism - Paenibacillus polymyxa CR1
KEGG pathway ppol00760
Organism: Paenibacillus polymyxa CR1 (Prokaryotes > Bacteria > Bacilli > Paenibacillus)
Genes are placed on KEGG's reference pathway by orthology. The organism may not use every step.
Class: Metabolism > Metabolism of cofactors and vitamins

NAD biosynthesis, aspartate => quinolinate => NAD (module M00115, complete in this genome)
1) L-Aspartate => Iminoaspartate. L-Aspartate + Oxygen <=> Iminoaspartate + Hydrogen peroxide (R00481, EC 1.4.3.16). Catalysed by L-aspartate oxidase: X809_00310, X809_30560.
2) Iminoaspartate => Quinolinate. Quinolinate + 2 H2O + Orthophosphate <=> Iminoaspartate + Glycerone phosphate (R04292, EC 2.5.1.72). Catalysed by quinolinate synthase: X809_11830.
3) Quinolinate => Nicotinate D-ribonucleotide. Nicotinate D-ribonucleotide + Diphosphate + CO2 <=> Quinolinate + 5-Phospho-alpha-D-ribose 1-diphosphate (R03348, EC 2.4.2.19). Catalysed by nicotinate-nucleotide pyrophosphorylase (carboxylating): X809_00315.
4) Nicotinate D-ribonucleotide <=> Deamino-NAD+. ATP + Nicotinate D-ribonucleotide <=> Diphosphate + Deamino-NAD+ (R03005, EC 2.7.7.18). Catalysed by nicotinate-nucleotide adenylyltransferase: nadD (X809_33180).
5) Deamino-NAD+ => NAD+. ATP + Deamino-NAD+ + Ammonia <=> AMP + Diphosphate + NAD+ (R00189, EC 6.3.1.5). Catalysed by NAD+ synthase: X809_03380.

Further reactions
* Nicotinate D-ribonucleotide <=> Nicotinate. Nicotinate D-ribonucleotide + Diphosphate + ADP + Orthophosphate <=> Nicotinate + 5-Phospho-alpha-D-ribose 1-diphosphate + ATP + H2O + H+ (R01724, EC 6.3.4.21). Catalysed by nicotinate phosphoribosyltransferase: X809_10650.
* Nicotinate D-ribonucleotide => Nicotinate D-ribonucleoside. Nicotinate D-ribonucleotide + H2O <=> Nicotinate D-ribonucleoside + Orthophosphate (R03346, EC 3.1.3.5). Catalysed by 5'-nucleotidase / UDP-sugar diphosphatase: X809_05540.
* Nicotinate D-ribonucleoside <=> Nicotinate. Nicotinate D-ribonucleoside + Orthophosphate <=> Nicotinate + alpha-D-Ribose 1-phosphate + H+ (R02295, EC 2.4.2.1). Catalysed by purine-nucleoside phosphorylase: X809_31325; purine-nucleoside phosphorylase: X809_37820.
* Deamino-NAD+ => Nicotinate D-ribonucleotide. Deamino-NAD+ + H2O <=> AMP + Nicotinate D-ribonucleotide (R03004, EC 3.6.1.22). Catalysed by NAD+ diphosphatase: X809_02450.
* NAD+ => Nicotinamide D-ribonucleotide. NAD+ + H2O <=> AMP + Nicotinamide D-ribonucleotide (R00103, EC 3.6.1.22). Catalysed by NAD+ diphosphatase: X809_02450.
* Nicotinamide D-ribonucleotide <=> NAD+. ATP + Nicotinamide D-ribonucleotide <=> Diphosphate + NAD+ (R00137, EC 2.7.7.18). Catalysed by nicotinate-nucleotide adenylyltransferase: nadD.
* NAD+ => NADP+. ATP + NAD+ <=> ADP + NADP+ (R00104, EC 2.7.1.23). Catalysed by NAD+ kinase: ppnK (X809_36800).
* NAD+ => Nicotinamide. NAD+ + Histone N6-acetyl-L-lysine + H2O <=> Nicotinamide + Histone-L-lysine + O-Acetyl-ADP-ribose + H+ (R10633, EC 2.3.1.286). Catalysed by NAD-dependent protein deacetylase/lipoamidase: X809_35025.
* NAD+ => Nicotinamide. NAD+ + Protein N6-acetyl-L-lysine + H2O <=> Nicotinamide + Protein lysine + O-Acetyl-ADP-ribose + H+ (R10634, EC 2.3.1.286). Catalysed by NAD-dependent protein deacetylase/lipoamidase: X809_35025.
* Nicotinamide D-ribonucleotide => Nicotinamide-beta-riboside. Nicotinamide D-ribonucleotide + H2O <=> Nicotinamide-beta-riboside + Orthophosphate (R02323, EC 3.1.3.5). Catalysed by 5'-nucleotidase / UDP-sugar diphosphatase: X809_05540.
* Nicotinamide-beta-riboside <=> Nicotinamide. Nicotinamide-beta-riboside + Orthophosphate <=> Nicotinamide + alpha-D-Ribose 1-phosphate (R02294, EC 2.4.2.1). Catalysed by purine-nucleoside phosphorylase: X809_31325; purine-nucleoside phosphorylase: X809_37820.

Compounds on the reference map, across all species
NAD+; NADP+; Pyruvate; Succinate; L-Aspartate; Glycerone phosphate; Fumarate; Nicotinamide; Propanoate; Succinate semialdehyde; Nicotinate; 4-Aminobutanoate; Nicotinamide D-ribonucleotide; Nicotine; Deamino-NAD+; 2,3-Dimethylmaleate; 6-Hydroxynicotinate; (S)-6-Hydroxynicotine; 2,5-Dihydroxypyridine; Nicotinate D-ribonucleotide; 6-Hydroxypseudooxynicotine; Maleic acid; Maleamate; Methylitaconate; 1-Methylnicotinamide; 2-Methyleneglutarate; (R)-6-Hydroxynicotine; 2,6-Dihydroxypyridine; Nicotinamide-beta-riboside; 2,3,6-Trihydroxypyridine; (2R,3S)-2,3-Dimethylmalate; Quinolinate; 6-Oxo-1,4,5,6-tetrahydronicotinate; Nicotinurate; Iminoaspartate; Nicotinate D-ribonucleoside; N1-Methyl-2-pyridone-5-carboxamide; N1-Methyl-4-pyridone-5-carboxamide; 1-Methylpyrrolinium; 2,6-Dihydroxynicotinate; 2,6-Dihydroxypseudooxynicotine; 4-Methylaminobutyrate; 2,6-Dihydroxy-N-methylmyosmine; Blue pigment; 2-Formylglutarate; (R)-Nicotine; (S)-2-(Hydroxymethyl)glutarate; N-Formylmaleamic acid; 4-Oxo-1-(3-pyridyl)-1-butanone; 3-Succinoylpyridine; 6-Hydroxy-3-succinoylpyridine; Pseudooxynicotine; 3,3'-Bipyridine-2,2',5,5',6,6'-hexol; 5-(N-Methyl-4,5-dihydro-1H-pyrrol-2-yl)pyridin-2-ol; N-Methylmyosmine

Modules complete in this genome
* NAD biosynthesis, aspartate => quinolinate => NAD (M00115)

Related pathways
* Citrate cycle (TCA cycle); Alanine, aspartate and glutamate metabolism; Tryptophan metabolism; Pyruvate metabolism; C5-Branched dibasic acid metabolism
